A KEGG organism pathway
Organism: Aphidius gifuensis (Eukaryotes > Animals > Insects > Hymenoptera)
Genes are placed on KEGG's reference pathway by orthology. The organism may not use every step.

[Genes]
- Dhc64C (122851571): dynein heavy chain, cytoplasmic isoform X1 [K10413]
- 122853668: LOW QUALITY PROTEIN: cytoplasmic dynein 2 heavy chain 1-like [K10414]
- 122854111: LOW QUALITY PROTEIN: cytoplasmic dynein 2 heavy chain 1-like [K10414]
- sw (122854350): cytoplasmic dynein 1 intermediate chain isoform X1 [K10415]
- Dlic (122861037): cytoplasmic dynein 1 light intermediate chain 1 isoform X1 [K10416]
- 122861207: cytoplasmic dynein 2 light intermediate chain 1 [K10417]
- 122859300: dynein light chain 2, cytoplasmic [K10418]
- robl (122859381): dynein light chain roadblock-type 2 [K10419]
- 122857805: dynein light chain Tctex-type protein 2B-like [K25421]
- 122847475: dynein axonemal heavy chain 7-like isoform X1 [K10408]
- 122847697: dynein axonemal heavy chain 7-like [K10408]
- 122847780: dynein axonemal heavy chain 1-like [K10408]
- Dhc98D (122847816): dynein axonemal heavy chain 10 [K10408]
- Dhc62B (122847932): dynein axonemal heavy chain 12 [K10408]
- Dhc93AB (122849993): dynein beta chain, ciliary [K10408]
- Dnah3 (122852291): dynein axonemal heavy chain 3 [K10408]
- 122853490: dynein axonemal heavy chain 7-like [K10408]
- kl-3 (122853519): LOW QUALITY PROTEIN: dynein axonemal heavy chain 8-like [K10408]
- 122856566: dynein beta chain, ciliary-like [K10408]
- Dhc16F (122859702): dynein axonemal heavy chain 6 [K10408]
- Dhc1 (122860113): dynein axonemal heavy chain 5-like [K10408]
- 122853016: dynein intermediate chain 2, ciliary isoform X1 [K10409]
- Dnai2 (122847823): dynein axonemal intermediate chain 2 [K11143]
- 122853944: dynein axonemal intermediate chain 3-like [K24722]
- 122854093: dynein axonemal intermediate chain 3-like [K24722]
- 122849439: dynein axonemal intermediate chain 4-like [K24723]
- Dnali1 (122855411): 33 kDa inner dynein arm light chain, axonemal [K10410]
- 122855889: dynein axonemal light chain 1-like [K10411]
- 122849281: dynein axonemal light chain 4-like [K10412]
- 122857357: dynein axonemal light chain 4-like [K10412]
- 122857361: dynein axonemal light chain 4-like [K10412]
- DCTN1-p150 (122847433): dynactin subunit 1 isoform X1 [K04648]
- DCTN2-p50 (122857120): dynactin subunit 2 [K10424]
- 122853119: uncharacterized protein LOC122853119 [K10425]
- DCTN4-p62 (122854807): dynactin subunit 4 [K10426]
- DCTN5-p25 (122848303): dynactin subunit 5 [K10427]
- DCTN6-p27 (122854737): dynactin subunit 6 [K10428]
- Arp1 (122850148): actin-related protein 1 [K16575]
- Arp10 (122860735): actin-related protein 10 [K16576]
- cpa (122861125): F-actin-capping protein subunit alpha [K10364]
- cpb (122859531): F-actin-capping protein subunit beta [K10365]
- 122848748: bicaudal D-related protein homolog [K16756]
- hook (122857833): protein Hook homolog 3 [K16536]
- 122849508: tubulin alpha-1 chain-like [K07374]
- 122849512: tubulin alpha-1 chain-like [K07374]
- 122849763: tubulin alpha-1 chain [K07374]
- 122854140: tubulin alpha-4 chain-like isoform X1 [K07374]
- 122854444: tubulin alpha-3 chain-like [K07374]
- 122855838: tubulin alpha-8 chain-like isoform X1 [K07374]
- 122858918: tubulin alpha-8 chain-like isoform X1 [K07374]
- 122848210: tubulin beta chain-like [K07375]
- 122848215: tubulin beta-1 chain [K07375]
- 122852642: tubulin beta chain-like [K07375]
- 122853456: tubulin beta chain [K07375]
- 122857041: tubulin gamma-2 chain [K10389]
- Khc (122851851): kinesin heavy chain isoform X1 [K10396; EC 5.6.1.3]
- Klc (122854642): kinesin light chain isoform X1 [K10407]
- Klp64D (122858279): kinesin-like protein KIF3A [K10394]
- Klp68D (122849802): kinesin-like protein KIF3B [K20196]
- Kap3 (122852325): kinesin-associated protein 3 [K25388]
- 122851337: osmotic avoidance abnormal protein 3-like [K20198]
- unc-104 (122849813): LOW QUALITY PROTEIN: kinesin-like protein unc-104 [K10392]
- Khc-73 (122851444): kinesin-like protein KIF13B isoform X1 [K17914]
- 122858277: putative mediator of RNA polymerase II transcription subunit 26 isoform X1 [K17914]
- neb (122861030): kinesin-like protein KIF14 isoform X1 [K17915]
- Klp98A (122856042): kinesin-like protein KIF16B isoform X1 [K17916]
- Klp3A (122860128): chromosome-associated kinesin KIF4 [K10395]
- Klp31E (122855241): kinesin-like protein KIF21A isoform X1 [K24185]
- Klp61F (122851180): kinesin-like protein Klp61F [K10398]
- 122853561: kinesin-like protein KIF20A [K10402]
- 122847405: kinesin-like protein KIF23 [K17387]
- 122860258: kinesin-like protein KIF23 [K17387]
- 122854063: kinesin-related protein 4-like [K11498]
- 122856593: kinesin-like protein KIF18A [K10401]
- Kif19A (122852954): kinesin-like protein KIF19 isoform X1 [K26157]
- 122855384: kinesin-like protein GA13060 isoform X1 [K10404]
- 122848374: kinesin-like protein KIF12 isoform X1 [K10399]
- Klp10A (122847610): kinesin-like protein KIF2A isoform X1 [K10393]
- 122848271: protein claret segregational-like [K10405; EC 5.6.1.4]
- Myo61F (122848357): unconventional myosin IC [K10356]
- 122852646: unconventional myosin-Ie-like [K10356]
- Myo31DF (122859231): unconventional myosin ID [K10356]
- ninaC (122852777): neither inactivation nor afterpotential protein C isoform X1 [K08834; EC 2.7.11.1]
- 122855393: myosin-IIIb-like isoform X1 [K08834; EC 2.7.11.1]
- didum (122849301): unconventional myosin-Va isoform X1 [K10357]
- jar (122854559): myosin heavy chain 95F isoform X1 [K10358]
- 122852733: myosin-VIIa-like [K10359]
- ck (122857761): myosin-VIIa isoform X1 [K10359]
- 122847340: unconventional myosin-IXAa-like isoform X1 [K10360]
- Myo10A (122852870): unconventional myosin-XV [K10361]
- Mhcl (122851995): LOW QUALITY PROTEIN: unconventional myosin-XVIIIa [K10362]
- Mhc (122848892): myosin heavy chain, muscle isoform X1 [K17751]
- zip (122860948): myosin heavy chain, non-muscle-like isoform X1 [K10352]
- Mlc-c (122860781): myosin-2 essential light chain isoform X1 [K12751]
- sqh (122856887): myosin regulatory light chain sqh [K12757]
- 122848765: actin, clone 403-like [K05692]
- Arp1 (122850281): actin-5C [K05692]
- 122855970: actin, clone 205-like [K05692]
- 122855973: actin, muscle [K05692]
- 122855974: actin, clone 205-like [K05692]
- TpnT (122854117): troponin T, skeletal muscle-like isoform X1 [K12046]
- 122847452: tropomyosin-1, isoforms 33/34 isoform X1 [K10373]
- Tm2 (122847460): tropomyosin-1 isoform X1 [K10373]
- 122858254: tropomyosin-2-like [K10374]

The pathway described above: Motor proteins - Aphidius gifuensis
KEGG pathway agif04814
Class: Cellular Processes > Cell motility
